# Lysine biosynthesis - Rhizobium bangladeshense
KEGG pathway rban00300
Organism: Rhizobium bangladeshense (Prokaryotes > Bacteria > Alphaproteobacteria > Rhizobium)
Genes are placed on KEGG's reference pathway by orthology. The organism may not use every step.
Only part of this genome's gene assignments is listed here.
Class: Metabolism > Amino acid metabolism

Lysine biosynthesis, succinyl-DAP pathway, aspartate => lysine (module M00016, complete in this genome):
(1) L-Aspartate => 4-Phospho-L-aspartate. ATP + L-Aspartate <=> ADP + 4-Phospho-L-aspartate (R00480, EC 2.7.2.4). Catalysed by aspartate kinase: J2J98_19095, J2J98_27710.
(2) 4-Phospho-L-aspartate => L-Aspartate 4-semialdehyde. L-Aspartate 4-semialdehyde + Orthophosphate + NADP+ <=> 4-Phospho-L-aspartate + NADPH + H+ (R02291, EC 1.2.1.11). Catalysed by aspartate-semialdehyde dehydrogenase: J2J98_20830, J2J98_26070.
(3) L-Aspartate 4-semialdehyde => (2S,4S)-4-Hydroxy-2,3,4,5-tetrahydrodipicolinate. L-Aspartate 4-semialdehyde + Pyruvate <=> (2S,4S)-4-Hydroxy-2,3,4,5-tetrahydrodipicolinate + H2O (R10147, EC 4.3.3.7). Catalysed by 4-hydroxy-tetrahydrodipicolinate synthase: J2J98_03025, J2J98_06905, J2J98_14060, J2J98_15850, J2J98_19735, J2J98_21715, J2J98_23795, J2J98_29515.
(4) (2S,4S)-4-Hydroxy-2,3,4,5-tetrahydrodipicolinate => 2,3,4,5-Tetrahydrodipicolinate. 2,3,4,5-Tetrahydrodipicolinate + NAD+ + H2O <=> (2S,4S)-4-Hydroxy-2,3,4,5-tetrahydrodipicolinate + NADH + H+ (R04198, EC 1.17.1.8). Catalysed by 4-hydroxy-tetrahydrodipicolinate reductase: J2J98_00865. Alternatively: 2,3,4,5-Tetrahydrodipicolinate + NADP+ + H2O <=> (2S,4S)-4-Hydroxy-2,3,4,5-tetrahydrodipicolinate + NADPH + H+ (R04199, EC 1.17.1.8). Catalysed by 4-hydroxy-tetrahydrodipicolinate reductase: J2J98_00865.
(5) 2,3,4,5-Tetrahydrodipicolinate => N-Succinyl-2-L-amino-6-oxoheptanedioate. Succinyl-CoA + 2,3,4,5-Tetrahydrodipicolinate + H2O <=> CoA + N-Succinyl-2-L-amino-6-oxoheptanedioate (R04365, EC 2.3.1.117). Catalysed by 2,3,4,5-tetrahydropyridine-2,6-dicarboxylate N-succinyltransferase: dapD (J2J98_02070).
(6) N-Succinyl-2-L-amino-6-oxoheptanedioate <=> N-Succinyl-LL-2,6-diaminoheptanedioate. N-Succinyl-LL-2,6-diaminoheptanedioate + 2-Oxoglutarate <=> N-Succinyl-2-L-amino-6-oxoheptanedioate + L-Glutamate (R04475, EC 2.6.1.17). Catalysed by acetylornithine/N-succinyldiaminopimelate aminotransferase: J2J98_02510.
(7) N-Succinyl-LL-2,6-diaminoheptanedioate => LL-2,6-Diaminoheptanedioate. N-Succinyl-LL-2,6-diaminoheptanedioate + H2O <=> Succinate + LL-2,6-Diaminoheptanedioate (R02734, EC 3.5.1.18). Catalysed by succinyl-diaminopimelate desuccinylase: dapE (J2J98_02065).
(8) LL-2,6-Diaminoheptanedioate <=> meso-2,6-Diaminoheptanedioate (R02735, EC 5.1.1.7). Catalysed by diaminopimelate epimerase: J2J98_20115.
(9) meso-2,6-Diaminoheptanedioate => L-Lysine. meso-2,6-Diaminoheptanedioate <=> L-Lysine + CO2 (R00451, EC 4.1.1.20). Catalysed by diaminopimelate decarboxylase: lysA (J2J98_19300).

Further reactions:
- meso-2,6-Diaminoheptanedioate => UDP-N-acetylmuramoyl-L-alanyl-gamma-D-glutamyl-meso-2,6-diaminopimelate. ATP + UDP-N-acetylmuramoyl-L-alanyl-D-glutamate + meso-2,6-Diaminoheptanedioate <=> ADP + Orthophosphate + UDP-N-acetylmuramoyl-L-alanyl-gamma-D-glutamyl-meso-2,6-diaminopimelate (R02788, EC 6.3.2.13). Catalysed by UDP-N-acetylmuramoyl-L-alanyl-D-glutamate--2,6-diaminopimelate ligase: J2J98_14380.
- UDP-N-acetylmuramoyl-L-alanyl-gamma-D-glutamyl-meso-2,6-diaminopimelate => UDP-N-acetylmuramoyl-L-alanyl-D-glutamyl-6-carboxy-L-lysyl-D-alanyl-D-alanine. ATP + UDP-N-acetylmuramoyl-L-alanyl-gamma-D-glutamyl-meso-2,6-diaminopimelate + D-Alanyl-D-alanine <=> ADP + Orthophosphate + UDP-N-acetylmuramoyl-L-alanyl-D-glutamyl-6-carboxy-L-lysyl-D-alanyl-D-alanine (R04617, EC 6.3.2.10). Catalysed by UDP-N-acetylmuramoyl-tripeptide--D-alanyl-D-alanine ligase: J2J98_14375.
- L-Homoserine <=> L-Aspartate 4-semialdehyde. L-Homoserine + NAD+ <=> L-Aspartate 4-semialdehyde + NADH + H+ (R01773, EC 1.1.1.3). Catalysed by homoserine dehydrogenase: J2J98_09510.
- L-Homoserine <=> L-Aspartate 4-semialdehyde. L-Homoserine + NADP+ <=> L-Aspartate 4-semialdehyde + NADPH + H+ (R01775, EC 1.1.1.3). Catalysed by homoserine dehydrogenase: J2J98_09510.

Modules complete in this genome:
- Lysine biosynthesis, succinyl-DAP pathway, aspartate => lysine (M00016)
